Ribosome - Thiosulfativibrio zosterae
KEGG pathway tzo03010
Organism: Thiosulfativibrio zosterae (Prokaryotes > Bacteria > other Gammaproteobacteria > Thiosulfativibrio)
Genes are placed on KEGG's reference pathway by orthology. The organism may not use every step.
Class: Genetic Information Processing > Translation

Genes
- rpsA (THMIRHAT_13310): 30S ribosomal protein S1 [K02945]
- rpsB (THMIRHAT_14020): 30S ribosomal protein S2 [K02967]
- rpsC (THMIRHAT_04610): 30S ribosomal protein S3 [K02982]
- rpsD (THMIRHAT_04780): 30S ribosomal protein S4 [K02986]
- rpsE (THMIRHAT_04720): 30S ribosomal protein S5 [K02988]
- rpsF (THMIRHAT_13270): 30S ribosomal protein S6 [K02990]
- rpsG (THMIRHAT_04510): 30S ribosomal protein S7 [K02992]
- rpsH (THMIRHAT_04690): 30S ribosomal protein S8 [K02994]
- rpsI (THMIRHAT_06460): 30S ribosomal protein S9 [K02996]
- rpsJ (THMIRHAT_04540): 30S ribosomal protein S10 [K02946]
- rpsK (THMIRHAT_04770): 30S ribosomal protein S11 [K02948]
- rpsL (THMIRHAT_04500): 30S ribosomal protein S12 [K02950]
- rpsM (THMIRHAT_04760): 30S ribosomal protein S13 [K02952]
- rpsN (THMIRHAT_04680): 30S ribosomal protein S14 [K02954]
- rpsO (THMIRHAT_13440): 30S ribosomal protein S15 [K02956]
- rpsP (THMIRHAT_18050): 30S ribosomal protein S16 [K02959]
- rpsQ (THMIRHAT_04640): 30S ribosomal protein S17 [K02961]
- rpsR (THMIRHAT_13260): 30S ribosomal protein S18 [K02963]
- rpsS (THMIRHAT_04590): 30S ribosomal protein S19 [K02965]
- rpsT (THMIRHAT_17680): 30S ribosomal protein S20 [K02968]
- rpsU (THMIRHAT_05560): 30S ribosomal protein S21 [K02970]
- rplA (THMIRHAT_04450): 50S ribosomal protein L1 [K02863]
- rplB (THMIRHAT_04580): 50S ribosomal protein L2 [K02886]
- rplC (THMIRHAT_04550): 50S ribosomal protein L3 [K02906]
- rplD (THMIRHAT_04560): 50S ribosomal protein L4 [K02926]
- rplE (THMIRHAT_04670): 50S ribosomal protein L5 [K02931]
- rplF (THMIRHAT_04700): 50S ribosomal protein L6 [K02933]
- rplL (THMIRHAT_04470): 50S ribosomal protein L7/L12 [K02935]
- rplI (THMIRHAT_13240): 50S ribosomal protein L9 [K02939]
- rplJ (THMIRHAT_04460): 50S ribosomal protein L10 [K02864]
- rplK (THMIRHAT_04440): 50S ribosomal protein L11 [K02867]
- rplM (THMIRHAT_06450): 50S ribosomal protein L13 [K02871]
- rplN (THMIRHAT_04650): 50S ribosomal protein L14 [K02874]
- rplO (THMIRHAT_04740): 50S ribosomal protein L15 [K02876]
- rplP (THMIRHAT_04620): 50S ribosomal protein L16 [K02878]
- rplQ (THMIRHAT_04800): 50S ribosomal protein L17 [K02879]
- rplR (THMIRHAT_04710): 50S ribosomal protein L18 [K02881]
- rplS (THMIRHAT_18020): 50S ribosomal protein L19 [K02884]
- rplT (THMIRHAT_07460): 50S ribosomal protein L20 [K02887]
- rplU (THMIRHAT_03790): 50S ribosomal protein L21 [K02888]
- rplV (THMIRHAT_04600): 50S ribosomal protein L22 [K02890]
- rplW (THMIRHAT_04570): 50S ribosomal protein L23 [K02892]
- rplX (THMIRHAT_04660): 50S ribosomal protein L24 [K02895]
- rplY (THMIRHAT_19590): 50S ribosomal protein L25 [K02897]
- rpmA (THMIRHAT_03800): 50S ribosomal protein L27 [K02899]
- rpmB (THMIRHAT_02800): 50S ribosomal protein L28 [K02902]
- rpmC (THMIRHAT_04630): 50S ribosomal protein L29 [K02904]
- rpmD (THMIRHAT_04730): 50S ribosomal protein L30 [K02907]
- rpmE2 (THMIRHAT_22190): 50S ribosomal protein L31 type B [K02909]
- rpmF (THMIRHAT_15610): 50S ribosomal protein L32 [K02911]
- rpmG (THMIRHAT_02790): 50S ribosomal protein L33 [K02913]
- rpmH (THMIRHAT_23620): 50S ribosomal protein L34 [K02914]
- rpmI (THMIRHAT_07450): 50S ribosomal protein L35 [K02916]
- THMIRHAT_r00010: 16S ribosomal RNA [K01977]
